Ribosome 30S subunit in Capnocytophaga canimorsus Cc5

Genome GCF_000220625.1 (Bacteroidota); 21 of 21 orthologous groups present.

- RpsA, Ribosomal protein S1 (COG0539): CCAN_RS03040 (WP_013996742.1, 585 aa)
- RpsB, Ribosomal protein S2 (COG0052): CCAN_RS05770 (WP_013997326.1, 242 aa)
- RpsC, Ribosomal protein S3 (COG0092): CCAN_RS02135 (WP_013996562.1, 243 aa)
- RpsD, Ribosomal protein S4 or related protein (COG0522): CCAN_RS02230 (WP_013996580.1, 201 aa)
- RpsE, Ribosomal protein S5 (COG0098): CCAN_RS02190 (WP_013996573.1, 174 aa)
- RpsF, Ribosomal protein S6 (COG0360): CCAN_RS08425 (WP_013997877.1, 113 aa)
- RpsG, Ribosomal protein S7 (COG0049): CCAN_RS02090 (WP_041913507.1, 158 aa)
- RpsH, Ribosomal protein S8 (COG0096): CCAN_RS02175 (WP_041913509.1, 132 aa)
- RpsI, Ribosomal protein S9 (COG0103): CCAN_RS05775 (WP_013997327.1, 128 aa)
- RpsJ, Ribosomal protein S10 (COG0051): CCAN_RS02100 (WP_013996555.1, 102 aa)
- RpsK, Ribosomal protein S11 (COG0100): CCAN_RS02225 (WP_013996579.1, 130 aa)
- RpsL, Ribosomal protein S12 (COG0048): CCAN_RS02085 (WP_013996552.1, 137 aa)
- RpsM, Ribosomal protein S13 (COG0099): CCAN_RS02220 (WP_013996578.1, 124 aa)
- RpsN, Ribosomal protein S14 (COG0199): CCAN_RS02170 (WP_013996569.1, 89 aa)
- RpsO, Ribosomal protein S15P/S13E (COG0184): CCAN_RS09720 (WP_013998151.1, 89 aa)
- RpsP, Ribosomal protein S16 (COG0228): CCAN_RS08710 (WP_013997936.1, 172 aa)
- RpsQ, Ribosomal protein S17 (COG0186): CCAN_RS02150 (WP_013996565.1, 85 aa)
- RpsR, Ribosomal protein S18 (COG0238): CCAN_RS08430 (WP_013997878.1, 97 aa)
- RpsS, Ribosomal protein S19 (COG0185): CCAN_RS02125 (WP_013996560.1, 92 aa)
- RpsT, Ribosomal protein S20 (COG0268): CCAN_RS04475 (WP_013997047.1, 85 aa)
- RpsU, Ribosomal protein S21 (COG0828): CCAN_RS01695 (WP_013996471.1, 64 aa)
